CDP-diacylglycerol biosynthesis in Sporofaciens musculi

Class: Phospholipid metabolism. Proteins placed by automatic annotation (unreviewed entries).

Sub-pathway: CDP-diacylglycerol from sn-glycerol 3-phosphate
Step 3 of 3: phosphatidate cytidylyltransferase (EC 2.7.7.41). Genes: GN277_14010 (A0A7X3SJC0)
  a 1,2-diacyl-sn-glycero-3-phosphate + CTP + H(+) = a CDP-1,2-diacyl-sn-glycerol + diphosphate [RHEA:16229]
